Organism: Pseudonocardia broussonetiae. Proteins placed by automatic annotation (unreviewed entries).

Sub-pathway: (S)-ureidoglycolate from allantoate (aminidohydrolase route)
Step 1 of 1: allantoicase (EC 3.5.3.4). Genes: alc (HOP40_22205, A0A6M6JLD9)
  allantoate + H2O = (S)-ureidoglycolate + urea [RHEA:11016]

Pathway: (S)-allantoin degradation (nitrogen metabolism) in Pseudonocardia broussonetiae.
